# Photosynthesis > calvin cycle > ribulose-1,5-bisphosphat carboxylase/oxygenase (RuBisCo) activity

Organism: Glycine max
Source: MapMan bin assignment (PLAZA 5.0)

Photosynthesis > calvin cycle > ribulose-1,5-bisphosphat carboxylase/oxygenase (RuBisCo) activity > RuBisCo heterodimer (7):
- LOC547605 (ribulose-1,5-bisphosphate carboxylase small subunit rbcS2)
- LOC100527679 (putative ribulose bisphosphate carboxylase small chain)
- RBCS2 (ribulose bisphosphate carboxylase small chain 1, chloroplastic-like)
- Glyma.19G047000
- Glyma.18G296900
- LOC100810275 (ribulose bisphosphate carboxylase small chain 1, chloroplastic)
- RBCS1 (Ribulose bisphosphate carboxylase small chain 1, chloroplastic)

Photosynthesis > calvin cycle > ribulose-1,5-bisphosphat carboxylase/oxygenase (RuBisCo) activity > RuBisCo assembly (29):
- Glyma.04G067500
- Glyma.15G246700
- Glyma.20G222200
- LOC100305797 (uncharacterized LOC100305797)
- LOC100306026 (uncharacterized LOC100306026)
- LOC100306315 (uncharacterized LOC100306315)
- LOC100500330 (uncharacterized LOC100500330)
- LOC100500567 (uncharacterized LOC100500567)
- LOC100526846 (RbcX-like protein)
- LOC100526969 (RbcX domain-containing protein)
- LOC100775463 (ruBisCO large subunit-binding protein subunit alpha, chloroplastic-like)
- LOC100777674 (ruBisCO large subunit-binding protein subunit beta, chloroplastic)
- LOC100785937 (ruBisCO large subunit-binding protein subunit beta, chloroplastic)
- LOC100786585 (uncharacterized LOC100786585)
- LOC100788324 (protein BUNDLE SHEATH DEFECTIVE 2, chloroplastic)
- LOC100793519 (rubisco accumulation factor 1.1, chloroplastic)
- LOC100795157 (chaperonin 60 subunit alpha 2, chloroplastic)
- LOC100796464 (ruBisCO large subunit-binding protein subunit beta, chloroplastic)
- LOC100803033 (20 kDa chaperonin, chloroplastic-like)
- LOC100803175 (uncharacterized LOC100803175)
- LOC100804915 (20 kDa chaperonin, chloroplastic)
- LOC100806471 (ruBisCO large subunit-binding protein subunit alpha)
- LOC100808293 (protein BUNDLE SHEATH DEFECTIVE 2, chloroplastic)
- LOC100813755 (probable pterin-4-alpha-carbinolamine dehydratase, chloroplastic)
- LOC100814751 (20 kDa chaperonin, chloroplastic)
- LOC100815328 (RuBisCO assembly factor 2-like)
- LOC100817115 (20 kDa chaperonin, chloroplastic)
- LOC100819369 (ruBisCO large subunit-binding protein subunit beta, chloroplastic)
- LOC100820127 (chaperonin-like RbcX protein)

Photosynthesis > calvin cycle > ribulose-1,5-bisphosphat carboxylase/oxygenase (RuBisCo) activity > RuBisCo regulation (13):
LOC100786021, LOC100788743, LOC100794084, LOC100798495, LOC100801721, LOC100814164, LOC100816266, LOC100818113, RCA03, RCA11, RCA14, RCAALPHA, RCABETA

Identifier: 1.2.1
Parent bin: Photosynthesis > calvin cycle
Child terms with annotated genes: Photosynthesis > calvin cycle > ribulose-1,5-bisphosphat carboxylase/oxygenase (RuBisCo) activity > RuBisCo heterodimer (7); Photosynthesis > calvin cycle > ribulose-1,5-bisphosphat carboxylase/oxygenase (RuBisCo) activity > RuBisCo assembly (29); Photosynthesis > calvin cycle > ribulose-1,5-bisphosphat carboxylase/oxygenase (RuBisCo) activity > RuBisCo regulation (13)
